One subsystem of Lachancea_thermotolerans (Yeast-Species-GEMs, models), a genome-scale metabolic model of Lachancea thermotolerans: 14 reactions and 13 genes.

1. 5-aminolevulinate synthase, EC 2.3.1.37
   H+ + L-glycine + succinyl-CoA -> 5-aminolevulinate + CO2 + CoA  (mitochondrion)
   Genes: HEM1 [C5DI86_LACTC]

2. glutamyl-tRNA synthetase, EC 6.1.1.17
   ATP + L-glutamate + tRNA(Glu) -> AMP + diphosphate + Glu-tRNA(Glu)  (cytoplasm)
   Genes: GUS1 [C5DLH1_LACTC]

3. glutamyl-tRNA synthetase, EC 6.1.1.17
   ATP + L-glutamate + tRNA(Glu) -> AMP + diphosphate + Glu-tRNA(Glu)  (mitochondrion)
   Genes: MSE1 [C5DG68_LACTC]

4. porphobilinogen synthase, EC 4.2.1.24
   2 5-aminolevulinate -> H+ + 2 H2O + porphobilinogen  (cytoplasm)
   Genes: HEM2 [C5DGB8_LACTC]

5. hydroxymethylbilane synthase, EC 2.5.1.61
   H2O + 4 porphobilinogen -> 4 ammonium + preuroporphyrinogen  (cytoplasm)
   Genes: HEM3 [C5DI89_LACTC]

6. uroporphyrinogen-III synthase, EC 4.2.1.75
   preuroporphyrinogen -> H2O + uroporphyrinogen III  (cytoplasm)
   Genes: HEM4 [C5DF66_LACTC]

7. uroporphyrinogen decarboxylase (uroporphyrinogen III), EC 4.1.1.37
   4 H+ + uroporphyrinogen III -> 4 CO2 + coproporphyrinogen III  (cytoplasm)
   Genes: HEM12 [C5DDZ3_LACTC]

8. coproporphyrinogen oxidase (O2 required), EC 1.3.3.3
   coproporphyrinogen III + 2 H+ + oxygen -> 2 CO2 + 2 H2O + protoporphyrinogen  (cytoplasm)
   Genes: HEM13 [C5DE89_LACTC]

9. uroporphyrinogen methyltransferase, EC 2.1.1.107
   2 S-adenosyl-L-methionine + uroporphyrinogen III -> H+ + precorrin-2 + 2 S-adenosyl-L-homocysteine  (cytoplasm)
   Genes: MET1 [C5DJK7_LACTC]

10. sirohydrochlorin dehydrogenase, EC 1.3.1.76, 4.99.1.4
   NAD + precorrin-2 -> H+ + NADH + sirohydrochlorin  (cytoplasm)
   Genes: MET8 [C5E2Q3_LACTC]

11. sirohydrochlorin ferrochetalase, EC 1.3.1.76, 4.99.1.4
   iron(2+) + sirohydrochlorin -> 3 H+ + siroheme  (cytoplasm)
   Genes: MET8 [C5E2Q3_LACTC]

12. protoporphyrinogen oxidase, EC 1.3.3.4
   3 oxygen + 2 protoporphyrinogen -> 6 H2O + 2 protoporphyrin  (mitochondrion)
   Genes: HEM14 [C5DJ61_LACTC]

13. ferrochelatase, EC 4.99.1.1
   iron(2+) + protoporphyrin -> ferroheme b + 2 H+  (mitochondrion)
   Genes: HEM15 [C5DNA4_LACTC]

14. Heme O synthase, EC 2.5.1.-
   farnesyl diphosphate + ferroheme b + H2O -> diphosphate + heme o  (mitochondrion)
   Genes: COX10 [C5DF41_LACTC]

Genes: HEM1, HEM13, HEM15, GUS1, MSE1, COX10, HEM3, HEM2, HEM14, MET8, HEM12, MET1, HEM4

Subsystem: Porphyrin and chlorophyll metabolism